Organism: Acinetobacter baumannii AB0057. Proteins placed by automatic annotation (unreviewed entries).

Sub-pathway: L-homocysteine from O-succinyl-L-homoserine
Step 1 of 1. Genes: metZ (AB57_1907, A0A7U3Y6S4)
  O-succinyl-L-homoserine + hydrogen sulfide = L-homocysteine + succinate [RHEA:27826]

Sub-pathway: L-homoserine from L-aspartate
Step 1 of 3: aspartate kinase (EC 2.7.2.4). Genes: AB57_1224 (A0A7U3Y515)
  L-aspartate + ATP = 4-phospho-L-aspartate + ADP [RHEA:23776]
Step 2 of 3: aspartate-semialdehyde dehydrogenase (EC 1.2.1.11). Genes: asd (AB57_0507, A0A7U4DFJ3)
  L-aspartate 4-semialdehyde + phosphate + NADP(+) = 4-phospho-L-aspartate + NADPH + H(+) [RHEA:24284]
Step 3 of 3: homoserine dehydrogenase (EC 1.1.1.3). Genes: AB57_0328 (A0A7U3Y4A6), AB57_1939 (A0A7U3Y6U9)
  L-homoserine + NAD(+) = L-aspartate 4-semialdehyde + NADH + H(+) [RHEA:15757]

Sub-pathway: L-methionine from L-homocysteine (MetH route)
Step 1 of 1: methionine synthase (EC 2.1.1.13). Genes: AB57_1048 (A0A7U4DG93)
  (6S)-5-methyl-5,6,7,8-tetrahydrofolate + L-homocysteine = (6S)-5,6,7,8-tetrahydrofolate + L-methionine [RHEA:11172]

Pathway: L-methionine biosynthesis via de novo pathway (amino-acid biosynthesis) in Acinetobacter baumannii AB0057.
